L-arginine biosynthesis in Pseudoclavibacter terrae

Class: Amino-acid biosynthesis. Proteins placed by automatic annotation (unreviewed entries).

Sub-pathway: N(2)-acetyl-L-ornithine from L-glutamate
Step 1 of 4: amino-acid N-acetyltransferase (EC 2.3.1.1); glutamate N-acetyltransferase (EC 2.3.1.35). Genes: argJ (F8O03_16625, A0A7J5AYK6)
  L-glutamate + acetyl-CoA = N-acetyl-L-glutamate + CoA + H(+) [RHEA:24292]
  N(2)-acetyl-L-ornithine + L-glutamate = N-acetyl-L-glutamate + L-ornithine [RHEA:15349]
Step 2 of 4: acetylglutamate kinase (EC 2.7.2.8). Genes: argB (F8O03_16630, A0A7J5B0U1)
  N-acetyl-L-glutamate + ATP = N-acetyl-L-glutamyl 5-phosphate + ADP [RHEA:14629]
Step 3 of 4: N-acetyl-gamma-glutamyl-phosphate reductase (EC 1.2.1.38). Genes: argC (F8O03_16620, A0A7J5AYK0)
  N-acetyl-L-glutamate 5-semialdehyde + phosphate + NADP(+) = N-acetyl-L-glutamyl 5-phosphate + NADPH + H(+) [RHEA:21588]

Sub-pathway: carbamoyl phosphate from bicarbonate
Step 1 of 1: carbamoyl-phosphate synthase (glutamine-hydrolyzing) (EC 6.3.5.5). Genes: carA (F8O03_08685, A0A7J5B4G1)
  hydrogencarbonate + L-glutamine + 2 ATP + H2O = carbamoyl phosphate + L-glutamate + 2 ADP + phosphate + 2 H(+) [RHEA:18633]
  L-glutamine + H2O = L-glutamate + NH4(+) [RHEA:15889]
Step 1 of 1: carbamoyl-phosphate synthase (glutamine-hydrolyzing) (EC 6.3.5.5); carbamoyl-phosphate synthase (ammonia) (EC 6.3.4.16). Genes: carB (F8O03_08680, A0A7J5B5N8)
  hydrogencarbonate + L-glutamine + 2 ATP + H2O = carbamoyl phosphate + L-glutamate + 2 ADP + phosphate + 2 H(+) [RHEA:18633]
  hydrogencarbonate + NH4(+) + 2 ATP = carbamoyl phosphate + 2 ADP + phosphate + 2 H(+) [RHEA:18029]

Sub-pathway: L-arginine from L-ornithine and carbamoyl phosphate
Step 2 of 3: argininosuccinate synthase (EC 6.3.4.5). Genes: argG (F8O03_16640, A0A7J5AYK3)
  L-citrulline + L-aspartate + ATP = 2-(N(omega)-L-arginino)succinate + AMP + diphosphate + H(+) [RHEA:10932]
Step 3 of 3: argininosuccinate lyase (EC 4.3.2.1). Genes: argH (F8O03_16645, A0A7J5AYL1)
  2-(N(omega)-L-arginino)succinate = fumarate + L-arginine [RHEA:24020]
